# Homologous recombination - Lentisphaerota bacterium zth2
KEGG pathway lbv03440
Organism: Lentisphaerota bacterium zth2 (Prokaryotes > Bacteria > Lentisphaerota > unclassified Lentisphaerota)
Projected from a reference pathway through KEGG orthologs, so not all of it need apply to this organism.
Only part of this genome's gene assignments is listed here.
Class: Genetic Information Processing > Replication and repair

Homologous recombination (HR) is essential for the accurate repair of DNA double-strand breaks (DSBs), potentially lethal lesions. HR takes place in the late S-G2 phase of the cell cycle and involves the generation of a single-stranded region of DNA, followed by strand invasion, formation of a Holliday junction, DNA synthesis using the intact strand as a template, branch migration and resolution. It is investigated that RecA/Rad51 family proteins play a central role. The breast cancer susceptibility protein Brca2 and the RecQ helicase BLM (Bloom syndrome mutated) are tumor suppressors that maintain genome integrity, at least in part, through HR.

[Genes]
* JYG24_13005: polyribonucleotide nucleotidyltransferase [K00962; EC 2.7.7.8]
* ruvC (JYG24_08980): crossover junction endodeoxyribonuclease RuvC [K01159; EC 3.1.21.10]
* dnaB (JYG24_07975): replicative DNA helicase [K02314; EC 5.6.2.3]
* dnaE (JYG24_02330): DNA polymerase III subunit alpha [K02337; EC 2.7.7.7]
* dnaN (JYG24_08945): DNA polymerase III subunit beta [K02338; EC 2.7.7.7]
* holA (JYG24_09155): DNA polymerase III subunit delta [K02340; EC 2.7.7.7]
* dnaX (JYG24_04655): DNA polymerase III subunit gamma/tau [K02343; EC 2.7.7.7]
* ssb (JYG24_07990): single-strand DNA-binding protein [K03111]
* ruvB (JYG24_01425): holliday junction DNA helicase RuvB [K03551; EC 5.6.2.4]
* recA (JYG24_07450): recombination protein RecA [K03553]
* recB (JYG24_07910): exodeoxyribonuclease V beta subunit [K03582; EC 3.1.11.5]
* recC (JYG24_07915): exodeoxyribonuclease V gamma subunit [K03583; EC 3.1.11.5]
* recN (JYG24_10330): DNA repair protein RecN (Recombination protein N) [K03631]
* priA (JYG24_04710): primosomal protein N' (replication factor Y) (superfamily II helicase) [K04066; EC 5.6.2.4]
* recJ (JYG24_04175): single-stranded-DNA-specific exonuclease [K07462; EC 3.1.-.-]
